AGORA2 Prevotella dentasini JCM 15908: Cell wall biosynthesis
Organism: Prevotella dentasini JCM 15908
25 reactions and 10 genes.
Reactions are grouped by the subsystem they have in other AGORA2 strains.

1. glutamine synthetase (uaaAgld), EC 6.3.1.2
   ATP + Ammonium + Undecaprenyl-diphospho-N-acetylmuramoyl-(N-acetylglucosamine)-L-alanyl-D-glutamyl-L-lysyl-D-alanyl-D-alanine => ADP + H+ + phosphate + Undecaprenyl-diphospho-N-acetylmuramoyl-(N-acetylglucosamine)-L-alanyl-D-glutaminyl-L-lysyl-D-alanyl-D-alanine  (cytoplasm)
   Genes: JCM15908_RS05435

2. glutamine synthetase (uaaGgla), EC 6.3.1.2
   ATP + Ammonium + Undecaprenyl-diphospho-N-acetylmuramoyl-(N-acetylglucosamine)-L-alanyl-gamma-D-glutamyl-L-lysyl-D-alanyl-D-alanine => ADP + H+ + phosphate + Undecaprenyl-diphospho-N-acetylmuramoyl-(N-acetylglucosamine)-L-alanyl-D-isoglutaminyl-L-lysyl-D-alanyl-D-alanine  (cytoplasm)
   Genes: JCM15908_RS05435

3. Stearoyl-glycerol-3-phosphate O-acyltransferase
   Glycerol 3-phosphate + Stearoyl-CoA (n-C18:0CoA) => 1-octadecanoyl-sn-glycerol 3-phosphate + CoA  (cytoplasm)

4. DTDP-4-Dehydrorhamnose 3, 5-Epimerase, EC 5.1.3.13
   dTDP-4-dehydro-6-deoxy-alpha-D-glucose(2-) => dTDP-4-dehydro-6-deoxy-L-mannose(2-)  (cytoplasm)
   Genes: JCM15908_RS03200

5. myristoyl-lipoteichoic acid synthesis (n=24), linked, N-acetylglucosamine substituted, EC 2.7.8.-
   Myristoyllipoteichoic acid (n=24), linked, unsubstituted + 24 UDP-N-acetyl-alpha-D-glucosamine(2-) <=> 24 H+ + Myristoyllipoteichoic acid (n=24), linked, N-acetyl-D-glucosamine + 24 UDP  (cytoplasm)
   Genes: JCM15908_RS02450

6. palmitoyl-lipoteichoic acid synthesis (n=24), linked, N-acetylglucosamine substituted, EC 2.7.8.-
   Palmitoyllipoteichoic acid (n=24), linked, unsubstituted + 24 UDP-N-acetyl-alpha-D-glucosamine(2-) <=> 24 H+ + Palmitoyllipoteichoic acid (n=24), linked, N-acetyl-D-glucosamine + 24 UDP  (cytoplasm)
   Genes: JCM15908_RS02450

7. stearoyl-lipoteichoic acid synthesis (n=24), linked, N-acetylglucosamine substituted, EC 2.7.8.-
   Stearoyllipoteichoic acid (n=24), linked, unsubstituted + 24 UDP-N-acetyl-alpha-D-glucosamine(2-) <=> 24 H+ + Stearoyllipoteichoic acid (n=24), linked, N-acetyl-D-glucosamine + 24 UDP  (cytoplasm)
   Genes: JCM15908_RS02450

8. anteisopentadecanoyl-lipoteichoic acid synthesis (n=24), linked, N-acetylglucosamine substituted, EC 2.7.8.-
   Anteisopentadecanoyllipoteichoic acid (n=24), linked, unsubstituted + 24 UDP-N-acetyl-alpha-D-glucosamine(2-) <=> Anteisopentadecanoyllipoteichoic acid (n=24), linked, N-acetyl-D-glucosamine + 24 H+ + 24 UDP  (cytoplasm)
   Genes: JCM15908_RS02450

9. anteisoheptadecanoyl-lipoteichoic acid synthesis (n=24), linked, N-acetylglucosamine substituted, EC 2.7.8.-
   Anteisoheptadecanoyllipoteichoic acid (n=24), linked, unsubstituted + 24 UDP-N-acetyl-alpha-D-glucosamine(2-) <=> Anteisoheptadecanoyllipoteichoic acid (n=24), linked, N-acetyl-D-glucosamine + 24 H+ + 24 UDP  (cytoplasm)
   Genes: JCM15908_RS02450

10. isotetradecanoyl-lipoteichoic acid synthesis (n=24), linked, N-acetylglucosamine substituted, EC 2.7.8.-
   Isotetradecanoyllipoteichoic acid (n=24), linked, unsubstituted + 24 UDP-N-acetyl-alpha-D-glucosamine(2-) <=> 24 H+ + Isotetradecanoyllipoteichoic acid (n=24), linked, N-acetyl-D-glucosamine + 24 UDP  (cytoplasm)
   Genes: JCM15908_RS02450

11. isopentadecanoyl-lipoteichoic acid synthesis (n=24), linked, N-acetylglucosamine substituted, EC 2.7.8.-
   Isopentadecanoyllipoteichoic acid (n=24), linked, unsubstituted + 24 UDP-N-acetyl-alpha-D-glucosamine(2-) <=> 24 H+ + Isopentadecanoyllipoteichoic acid (n=24), linked, N-acetyl-D-glucosamine + 24 UDP  (cytoplasm)
   Genes: JCM15908_RS02450

12. isohexadecanoyl-lipoteichoic acid synthesis (n=24), linked, N-acetylglucosamine substituted, EC 2.7.8.-
   Isohexadecanoyllipoteichoic acid (n=24), linked, unsubstituted + 24 UDP-N-acetyl-alpha-D-glucosamine(2-) <=> 24 H+ + Isohexadecanoyllipoteichoic acid (n=24), linked, N-acetyl-D-glucosamine + 24 UDP  (cytoplasm)
   Genes: JCM15908_RS02450

13. isoheptadecanoyl-lipoteichoic acid synthesis (n=24), linked, N-acetylglucosamine substituted, EC 2.7.8.-
   Isoheptadecanoyllipoteichoic acid (n=24), linked, unsubstituted + 24 UDP-N-acetyl-alpha-D-glucosamine(2-) <=> 24 H+ + Isoheptadecanoyllipoteichoic acid (n=24), linked, N-acetyl-D-glucosamine + 24 UDP  (cytoplasm)
   Genes: JCM15908_RS02450

14. UDP-N-acetylenolpyruvoylglucosamine reductase, EC 1.1.1.158
   H+ + NADPH + UDP-N-acetyl-3-O-(1-carboxyvinyl)-D-glucosamine => NADP+ + UDP-N-acetylmuramate  (cytoplasm)
   Genes: JCM15908_RS08645

15. UDP-N-acetylmuramoyl-L-alanine synthetase, EC 6.3.2.8
   L-alanine + ATP + UDP-N-acetylmuramate => ADP + H+ + phosphate + UDP-N-acetylmuramoyl-L-alanine  (cytoplasm)
   Genes: JCM15908_RS04690

16. UDP-N-acetylmuramoyl-L-alanyl-D-glutamate synthetase, EC 6.3.2.9
   ATP + D-Glutamate + UDP-N-acetylmuramoyl-L-alanine => ADP + H+ + phosphate + UDP-N-acetylmuramoyl-L-alanyl-D-glutamate  (cytoplasm)
   Genes: JCM15908_RS04705

17. UDP-N-acetylmuramoyl-L-alanyl-D-glutamyl-meso-2,6-diaminopimelate synthetase, EC 6.3.2.13
   meso-2,6-Diaminoheptanedioate + ATP + UDP-N-acetylmuramoyl-L-alanyl-D-glutamate => ADP + H+ + phosphate + UDP-N-acetylmuramoyl-L-alanyl-D-gamma-glutamyl-meso-2,6-diaminopimelate  (cytoplasm)

18. UDP-N-acetylmuramoyl-L-alanyl-D-glutamyl-meso-2,6-diaminopimeloyl-D-alanyl-D-alanine synthetase, EC 6.3.2.15
   D-Alanyl-D-alanine + ATP + UDP-N-acetylmuramoyl-L-alanyl-D-gamma-glutamyl-meso-2,6-diaminopimelate => ADP + H+ + phosphate + UDP-N-acetylmuramoyl-L-alanyl-D-glutamyl-meso-2,6-diaminopimeloyl-D-alanyl-D-alanine  (cytoplasm)

19. phospho-N-acetylmuramoyl-pentapeptide-transferase (meso-2,6-diaminopimelate), EC 2.7.8.13
   Undecaprenyl phosphate + UDP-N-acetylmuramoyl-L-alanyl-D-glutamyl-meso-2,6-diaminopimeloyl-D-alanyl-D-alanine => Undecaprenyl-diphospho-N-acetylmuramoyl-L-alanyl-D-glutamyl-meso-2,6-diaminopimeloyl-D-alanyl-D-alanine + UMP  (cytoplasm)

20. UDP-N-acetylglucosamine-N-acetylmuramyl-(pentapeptide)pyrophosphoryl-undecaprenol N-acetylglucosamine transferase, EC 2.4.1.227
   UDP-N-acetyl-alpha-D-glucosamine(2-) + Undecaprenyl-diphospho-N-acetylmuramoyl-L-alanyl-D-glutamyl-meso-2,6-diaminopimeloyl-D-alanyl-D-alanine => H+ + Undecaprenyl-diphospho-N-acetylmuramoyl-(N-acetylglucosamine)-L-ala-D-glu-meso-2,6-diaminopimeloyl-D-ala-D-ala + UDP  (cytoplasm)

21. glutamine synthetase (uaagmda), EC 6.3.1.2
   ATP + Ammonium + Undecaprenyl-diphospho-N-acetylmuramoyl-(N-acetylglucosamine)-L-ala-D-glu-meso-2,6-diaminopimeloyl-D-ala-D-ala => ADP + H+ + phosphate + Undecaprenyl-diphospho-N-acetylmuramoyl-(N-acetylglucosamine)-L-alanyl-D-glutaminyl-meso-2,6-diaminopimeloyl-D-alanyl-D-alanine  (cytoplasm)
   Genes: JCM15908_RS05435

22. Peptidoglycan subunit synthesis
   Peptidoglycan polymer (n-1 subunits) + H+ + Undecaprenyl-diphospho-N-acetylmuramoyl-(N-acetylglucosamine)-L-ala-D-glu-meso-2,6-diaminopimeloyl-D-ala-D-ala => Peptidoglycan polymer (n subunits) + CO2 + Undecaprenyl diphosphate  (cytoplasm)
   Genes: JCM15908_RS02165

23. undecaprenyl-diphosphatase, EC 3.6.1.27
   H2O + Undecaprenyl diphosphate => H+ + phosphate + Undecaprenyl phosphate  (cytoplasm)
   Genes: JCM15908_RS02030

24. UDP-N-acetylglucosamine:undecaprenylphosphate N-acetylglucosamine -1-phosphate transferase, EC 2.7.8.33
   UDP-N-acetyl-alpha-D-glucosamine(2-) + Undecaprenyl phosphate => UMP + Undecaprenyl diphospho N-acetyl-glucosamine  (cytoplasm)
   Genes: JCM15908_RS02450

25. Undecaprenyl diphosphate synthase, EC 2.5.1.31
   Farnesyl diphosphate + 8 Isopentenyl diphosphate => 8 Diphosphate + Undecaprenyl diphosphate  (cytoplasm)
   Genes: JCM15908_RS04570 or JCM15908_RS00035